EMBL GEMs Acetobacter ghanensis LMG 23848T: Vitamins and Cofactor Biosynthesis
Organism: Acetobacter ghanensis LMG 23848T
4 reactions and 2 genes.
The model file names no subsystems; reactions are grouped by the subsystem or pathway that their identifiers have in BiGG, VMH, KEGG or MetaCyc, so a group may be only a fragment of its pathway.

reaction | equation | compartment | EC | gene rule | PMID
Hydroxymethylpyrimidine kinase (UTP) | 4-Amino-5-hydroxymethyl-2-methylpyrimidine + UTP → 4-Amino-2-methyl-5-phosphomethylpyrimidine + H+ + UDP | cytosol | - | - | -
Phosphopantothenate-cysteine ligase | D-4'-Phosphopantothenate + CTP + L-Cysteine → N-((R)-4-Phosphopantothenoyl)-L-cysteine + CDP + H+ + Phosphate | cytosol | 6.3.2.5 | - | -
Oxygen Independent coproporphyrinogen-III oxidase | 2 S-Adenosyl-L-methionine + Coproporphyrinogen III + 2 NADPH + 2 Ferredoxin (oxidized form 4:2) → 2 CO2 + 2 5'-Deoxyadenosine + 2 H+ + 2 L-Methionine + 2 NADP+ + Protoporphyrinogen IX + 2 Ferredoxin (reduced form 4:2) | cytosol | - | WP_059023170.1 | -
2C-methyl-D-erythritol 2,4 cyclodiphosphate dehydratase | 2-C-methyl-D-erythritol 2,4-cyclodiphosphate + H+ + Ferredoxin (reduced form 4:2) → 1-hydroxy-2-methyl-2-(E)-butenyl 4-diphosphate + H2O + Ferredoxin (oxidized form 4:2) | cytosol | - | WP_059023689.1 | -

Genes: WP_059023170.1, WP_059023689.1